Pathway: Glutathione metabolism - Halothiobacillus diazotrophicus
KEGG pathway haz00480
Organism: Halothiobacillus diazotrophicus (Prokaryotes > Bacteria > other Gammaproteobacteria > Halothiobacillus)
Derived from the reference map by orthology, which does not show that the pathway is active here.
Class: Metabolism > Metabolism of other amino acids

[Glutathione biosynthesis, glutamate => glutathione (module M00118, complete in this genome)]
1. L-Glutamate => gamma-L-Glutamyl-L-cysteine. ATP + L-Glutamate + L-Cysteine <=> ADP + Orthophosphate + gamma-L-Glutamyl-L-cysteine (R00894, EC 6.3.2.2). Catalysed by glutamate---cysteine ligase: A9404_09705.
2. gamma-L-Glutamyl-L-cysteine => Glutathione. ATP + gamma-L-Glutamyl-L-cysteine + Glycine <=> ADP + Orthophosphate + Glutathione (R00497, EC 6.3.2.3). Catalysed by glutathione synthase: A9404_09700.

[Further reactions]
  NADPH + Glutathione disulfide => NADP+ + Glutathione. 2 Glutathione + NADP+ <=> Glutathione disulfide + NADPH + H+ (R00115, EC 1.8.1.7). Catalysed by glutathione reductase (NADPH): A9404_09360.
  Glutathione => Cys-Gly + L-Glutamate. Glutathione + H2O <=> Cys-Gly + L-Glutamate (R00494, EC 3.4.19.13). Catalysed by gamma-glutamyltranspeptidase / glutathione hydrolase: A9404_08035.
  Cys-Gly => Glycine + L-Cysteine. Cys-Gly + H2O <=> L-Cysteine + Glycine (R00899, EC 3.4.11.1, 3.4.11.2). Catalysed by leucyl aminopeptidase: A9404_06075; aminopeptidase N: A9404_02705.
  Glutathione + L-Amino acid => (5-L-Glutamyl)-L-amino acid + Cys-Gly. Glutathione + L-Amino acid <=> Cys-Gly + (5-L-Glutamyl)-L-amino acid (R01262, EC 2.3.2.2). Catalysed by gamma-glutamyltranspeptidase / glutathione hydrolase: A9404_08035.
  RX + Glutathione => R-S-Glutathione. RX + Glutathione <=> Halide + R-S-Glutathione (R03522, EC 2.5.1.18). Catalysed by glutathione S-transferase: A9404_12260.
  R-S-Glutathione => R-S-Cysteinylglycine + L-Glutamate. R-S-Glutathione + H2O <=> R-S-Cysteinylglycine + L-Glutamate (R03916, EC 2.3.2.2). Catalysed by gamma-glutamyltranspeptidase / glutathione hydrolase: A9404_08035.
  R-S-Cysteinylglycine => S-Substituted L-cysteine + Glycine. R-S-Cysteinylglycine + H2O <=> S-Substituted L-cysteine + Glycine (R04951, EC 3.4.11.1, 3.4.11.2). Catalysed by leucyl aminopeptidase: A9404_06075; aminopeptidase N: A9404_02705.
  Glutathione => Glutathione disulfide. 2 Glutathione + ROOH <=> Glutathione disulfide + H2O + ROH (R12578, EC 1.11.1.27). Catalysed by glutathione-dependent peroxiredoxin: A9404_09365; glutaredoxin/glutathione-dependent peroxiredoxin: A9404_09640.
  NADP+ => NADPH. Isocitrate + NADP+ <=> 2-Oxoglutarate + CO2 + NADPH + H+ (R00267, EC 1.1.1.42). Catalysed by isocitrate dehydrogenase: A9404_06885.
  NADP+ => NADPH. 6-Phospho-D-gluconate + NADP+ <=> D-Ribulose 5-phosphate + CO2 + NADPH + H+ (R01528, EC 1.1.1.44). Catalysed by 6-phosphogluconate dehydrogenase: A9404_01265.
  NADP+ => NADPH. beta-D-Glucose 6-phosphate + NADP+ <=> D-Glucono-1,5-lactone 6-phosphate + NADPH + H+ (R02736, EC 1.1.1.363, 1.1.1.49). Catalysed by glucose-6-phosphate 1-dehydrogenase: A9404_01270.
  Putrescine => Spermidine. S-Adenosylmethioninamine + Putrescine <=> 5'-Methylthioadenosine + Spermidine (R01920, EC 2.5.1.16). Catalysed by spermidine synthase: A9404_09645.
  Cadaverine => Aminopropylcadaverine. S-Adenosylmethioninamine + Cadaverine <=> 5'-Methylthioadenosine + Aminopropylcadaverine (R08359, EC 2.5.1.16). Catalysed by spermidine synthase: A9404_09645.

[Modules complete in this genome]
  Glutathione biosynthesis, glutamate => glutathione (M00118)
